Pathway: PD-L1 expression and PD-1 checkpoint pathway in cancer - Trachypithecus francoisi (Francois's langur)
KEGG pathway tfn05235
Organism: Trachypithecus francoisi (Francois's langur) (Eukaryotes > Animals > Mammals > Primates)
Genes are placed on KEGG's reference pathway by orthology. The organism may not use every step.
Class: Human Diseases > Cancer: overview

Programmed cell death 1 (PD1) and its ligand (PDL1) are key regulatory physiological immune checkpoints that maintain self-tolerance in the organism by regulating the degree of activation of T and B  cells amongst other immune cell types. In solid tumors, the PD-1/PD-L1 inhibitory pathway can be (mis-)used to silence the immune system by increasing the expression of PD-L1 on the tumor cell surface. Up-regulation of PD-L1 is caused by activation of pro-survival pathways MAPK and PI3K/Akt as well as transcriptional factors HIF-1, STAT3 and NF-kappa B. The MAPK and PI3K signalling pathways are activated by gene mutations and growth factors. PD-L1 on tumor cells may then engage the PD-1 receptors resulting in suppression of T-cell mediated immune response. Therapeutic antibodies blocking the PD-1/PD-L1 pathway by targeting PD-L1 or PD-1 are highly effective in rescuing T cell anti-tumor effector functions.

## Interactions and regulation (reference wiring, genes placed by orthology)
* Key: -> activation, -| inhibition, => induced expression, =| repressed expression, --- binding, -+- dissociation, ..> indirect effect, -/- lost interaction, ... state change.
* HIF1A => CD274
* EGF -> EGFR
* EGFR -> HRAS/NRAS; PIK3CA group (PIK3CA, PIK3CB, PIK3CD, PIK3R1, PIK3R2, PIK3R3)
* PIK3CA group -> Phosphatidylinositol-3,4,5-trisphosphate
* Phosphatidylinositol-3,4,5-trisphosphate -> AKT1/AKT3/AKT2
* AKT1/AKT3/AKT2 -> CHUK/IKBKB/IKBKG (phosphorylation)
* AKT1/AKT3/AKT2 -> MTOR (indirect effect)
* MTOR -> RPS6KB1/RPS6KB2 (phosphorylation)
* CHUK/IKBKB/IKBKG phosphorylates NFKBIB/NFKBIA/NFKBIE
* NFKBIB/NFKBIA/NFKBIE -+- NFKB1/RELA
* NFKB1/RELA => CD274
* HRAS/NRAS -> RAF1/117084479 [RAF1]
* RAF1/117084479 [RAF1] -> MAP2K1/MAP2K2 (phosphorylation)
* MAP2K1/MAP2K2 -> MAPK3/MAPK1 (phosphorylation)
* MAPK3/MAPK1 -> FOS/JUN
* FOS/JUN => CD274
* EML4/ALK -> HRAS/NRAS; PIK3CA group
* PTEN -/- Phosphatidylinositol-3,4,5-trisphosphate
* IFNG -> IFNGR1/IFNGR2
* IFNGR1/IFNGR2 -> HRAS/NRAS; PIK3CA group; JAK1/JAK2
* JAK1/JAK2 -> STAT1/STAT3 (phosphorylation)
* STAT1/STAT3 => CD274
* TLR4/117086043 [TLR2]/117082675 [TLR9] -> the complex of MYD88 + TIRAP; the complex of TICAM1 + TICAM2
* the complex of MYD88 + TIRAP -> TRAF6 (indirect effect)
* TRAF6 -> MAP2K1/MAP2K2 (indirect effect)
* MAPK3/MAPK1 -> NFATC1/NFATC2/NFATC3
* NFATC1/NFATC2/NFATC3 => CD274
* the complex of TICAM1 + TICAM2 -> CHUK/IKBKB/IKBKG (indirect effect)
* NFKB1/RELA -+- NFKBIB/NFKBIA/NFKBIE
* CD274 -> PDCD1
* PDCD1 --- PTPN6/PTPN11
* PTPN6/PTPN11 => BATF/BATF3/BATF2 (indirect effect)
* PTPN6/PTPN11 -| CSNK2A1/CSNK2A2/CSNK2B (indirect effect)
* PTPN6/PTPN11 -| PRKCQ
* PTPN6/PTPN11 -| PIK3CA group; 117099612 [ZAP70]; MAPK3/MAPK1 (dephosphorylation)
* CSNK2A1/CSNK2A2/CSNK2B -| PTEN
* PTEN -| Phosphatidylinositol-3,4,5-trisphosphate (dephosphorylation)
* 117099612 [ZAP70] -> LAT (phosphorylation)
* LAT --- PLCG1
* PLCG1 -> D-myo-Inositol 1,4,5-trisphosphate; Diacylglycerol
* Diacylglycerol -> RASGRP1
* RASGRP1 -> HRAS/NRAS
* MAPK3/MAPK1 -> FOS/JUN (phosphorylation)
* AKT1/AKT3/AKT2 -> JUN
* JUN -> FOS/JUN
* PRKCQ -> NFKB1/RELA
* CD4 --- LCK
* LCK -> 117099612 [ZAP70] (phosphorylation)
* the complex of 117072419 [TRBV]/117072420 [TRBV] + CD247 -> PIK3CA group (indirect effect)
* the complex of 117072419 [TRBV]/117072420 [TRBV] + CD247 -> MAP3K3
* MAP3K3 -> MAP2K3; MAP2K6 (phosphorylation)
* MAP2K6 -> MAPK13 group (MAPK13, MAPK14, MAPK12, MAPK11) (phosphorylation)
* MAP2K3 -> MAPK13 group (phosphorylation)
* Calcium cation -> PPP3CA group (PPP3CA, PPP3CB, PPP3CC, PPP3R2, PPP3R1); RASGRP1
* PPP3CA group -> NFATC2/NFATC1/NFATC3 (dephosphorylation)
* CD28 -> PIK3CA group; PRKCQ

## Genes
* PIK3CA (117083761): phosphatidylinositol 4,5-bisphosphate 3-kinase catalytic subunit alpha isoform isoform X1 [K00922; EC 2.7.1.153]
* PIK3CB (117084122): phosphatidylinositol 4,5-bisphosphate 3-kinase catalytic subunit beta isoform [K00922; EC 2.7.1.153]
* PIK3CD (117093348): phosphatidylinositol 4,5-bisphosphate 3-kinase catalytic subunit delta isoform isoform X1 [K00922; EC 2.7.1.153]
* PTEN (117086074): phosphatidylinositol 3,4,5-trisphosphate 3-phosphatase and dual-specificity protein phosphatase PTEN isoform X1 [K01110; EC 3.1.3.16, 3.1.3.48, 3.1.3.67]
* PLCG1 (117068778): 1-phosphatidylinositol 4,5-bisphosphate phosphodiesterase gamma-1 isoform X1 [K01116; EC 3.1.4.11]
* NFKB1 (117085710): nuclear factor NF-kappa-B p105 subunit isoform X1 [K02580]
* NFKBIB (117092495): NF-kappa-B inhibitor beta isoform X1 [K02581]
* PIK3R1 (117065206): phosphatidylinositol 3-kinase regulatory subunit alpha isoform X1 [K02649]
* PIK3R2 (117075022): phosphatidylinositol 3-kinase regulatory subunit beta [K02649]
* PIK3R3 (117092662): phosphatidylinositol 3-kinase regulatory subunit gamma isoform X1 [K02649]
* HRAS (117081688): GTPase HRas isoform X1 [K02833]
* CSNK2A1 (117068593): casein kinase II subunit alpha isoform X1 [K03097; EC 2.7.11.1]
* CSNK2A2 (117087870): casein kinase II subunit alpha' isoform X1 [K03097; EC 2.7.11.1]
* CSNK2B (117086944): casein kinase II subunit beta isoform X1 [K03115]
* TRAF6 (117080232): TNF receptor-associated factor 6 [K03175; EC 2.3.2.27]
* PPP3CA (117064180): serine/threonine-protein phosphatase 2B catalytic subunit alpha isoform isoform X1 [K04348; EC 3.1.3.16]
* PPP3CB (117082599): serine/threonine-protein phosphatase 2B catalytic subunit beta isoform isoform X1 [K04348; EC 3.1.3.16]
* PPP3CC (117093193): serine/threonine-protein phosphatase 2B catalytic subunit gamma isoform isoform X1 [K04348; EC 3.1.3.16]
* RASGRP1 (117070893): RAS guanyl-releasing protein 1 isoform X1 [K04350]
* EGF (117085785): pro-epidermal growth factor isoform X1 [K04357]
* EGFR (117073506): epidermal growth factor receptor isoform X1 [K04361; EC 2.7.10.1]
* RAF1 (117083269): RAF proto-oncogene serine/threonine-protein kinase isoform X1 [K04366; EC 2.7.11.1]
* 117084479: LOW QUALITY PROTEIN: RAF proto-oncogene serine/threonine-protein kinase-like [K04366; EC 2.7.11.1]
* MAP2K1 (117070473): dual specificity mitogen-activated protein kinase kinase 1 [K04368; EC 2.7.12.2]
* MAP2K2 (117076490): dual specificity mitogen-activated protein kinase kinase 2 [K04369; EC 2.7.12.2]
* MAPK3 (117087606): mitogen-activated protein kinase 3 isoform X1 [K04371; EC 2.7.11.24]
* MAPK1 (117096627): mitogen-activated protein kinase 1 [K04371; EC 2.7.11.24]
* FOS (117069314): proto-oncogene c-Fos [K04379]
* MAP3K3 (117067436): mitogen-activated protein kinase kinase kinase 3 isoform X1 [K04421; EC 2.7.11.25]
* MAP2K3 (117089741): dual specificity mitogen-activated protein kinase kinase 3 isoform X1 [K04432; EC 2.7.12.2]
* MAP2K6 (117066601): dual specificity mitogen-activated protein kinase kinase 6 isoform X1 [K04433; EC 2.7.12.2]
* MAPK13 (117087120): mitogen-activated protein kinase 13 isoform X1 [K04441; EC 2.7.11.24]
* MAPK14 (117087121): mitogen-activated protein kinase 14 isoform X1 [K04441; EC 2.7.11.24]
* MAPK12 (117096273): mitogen-activated protein kinase 12 isoform X1 [K04441; EC 2.7.11.24]
* MAPK11 (117096276): mitogen-activated protein kinase 11 [K04441; EC 2.7.11.24]
* NFATC1 (117064215): nuclear factor of activated T-cells, cytoplasmic 1 isoform X1 [K04446]
* JAK2 (117098543): tyrosine-protein kinase JAK2 isoform X1 [K04447; EC 2.7.10.2]
* JUN (117091985): transcription factor AP-1 [K04448]
* AKT1 (117071286): RAC-alpha serine/threonine-protein kinase [K04456; EC 2.7.11.1]
* AKT3 (117076331): RAC-gamma serine/threonine-protein kinase isoform X1 [K04456; EC 2.7.11.1]
* AKT2 (117091956): RAC-beta serine/threonine-protein kinase isoform X1 [K04456; EC 2.7.11.1]
* CHUK (117068535): inhibitor of nuclear factor kappa-B kinase subunit alpha isoform X1 [K04467; EC 2.7.11.10]
* IFNG (117089783): interferon gamma [K04687]
* RPS6KB1 (117067326): ribosomal protein S6 kinase beta-1 isoform X1 [K04688; EC 2.7.11.1]
* RPS6KB2 (117080241): ribosomal protein S6 kinase beta-2 isoform X1 [K04688; EC 2.7.11.1]
* STAT3 (117066962): signal transducer and activator of transcription 3 isoform X1 [K04692]
* MYD88 (117083885): myeloid differentiation primary response protein MyD88 isoform X1 [K04729]
* NFKBIA (117069810): NF-kappa-B inhibitor alpha [K04734]
* RELA (117081405): transcription factor p65 [K04735]
* ALK (117062859): ALK tyrosine kinase receptor [K05119; EC 2.7.10.1]
* IFNGR1 (117097473): interferon gamma receptor 1 isoform X1 [K05132]
* IFNGR2 (117095714): interferon gamma receptor 2 isoform X1 [K05133]
* TIRAP (117080848): toll/interleukin-1 receptor domain-containing adapter protein isoform X1 [K05403]
* TICAM2 (117065997): TIR domain-containing adapter molecule 2 [K05409]
* PTPN6 (117090601): tyrosine-protein phosphatase non-receptor type 6 isoform X1 [K05697; EC 3.1.3.48]
* TICAM1 (117076533): TIR domain-containing adapter molecule 1 [K05842]
* LCK (117092949): tyrosine-protein kinase Lck isoform X1 [K05856; EC 2.7.10.2]
* NFKBIE (117087294): NF-kappa-B inhibitor epsilon [K05872]
* PPP3R2 (117098896): calcineurin subunit B type 2 [K06268]
* PPP3R1 (117099768): calcineurin subunit B type 1 isoform X1 [K06268]
* CD3D (117080882): T-cell surface glycoprotein CD3 delta chain isoform X1 [K06450]
* CD3E (117080881): T-cell surface glycoprotein CD3 epsilon chain [K06451]
* CD3G (117080880): T-cell surface glycoprotein CD3 gamma chain [K06452]
* CD247 (117075783): T-cell surface glycoprotein CD3 zeta chain isoform X1 [K06453]
* CD4 (117090614): T-cell surface glycoprotein CD4 [K06454]
* CD28 (117094623): T-cell-specific surface glycoprotein CD28 isoform X1 [K06470]
* PDCD1 (117094254): programmed cell death protein 1 isoform X1 [K06744]
* CD274 (117098556): programmed cell death 1 ligand 1 [K06745]
* MTOR (117093322): serine/threonine-protein kinase mTOR isoform X1 [K07203; EC 2.7.11.1]
* IKBKB (117095630): inhibitor of nuclear factor kappa-B kinase subunit beta isoform X1 [K07209; EC 2.7.11.10]
* IKBKG (117078341): LOW QUALITY PROTEIN: NF-kappa-B essential modulator [K07210]
* PTPN11 (117089376): tyrosine-protein phosphatase non-receptor type 11 isoform X1 [K07293; EC 3.1.3.48]
* 117099612: tyrosine-protein kinase ZAP-70 [K07360; EC 2.7.10.2]
* LAT (117087570): linker for activation of T-cells family member 1 isoform X1 [K07362]
* NRAS (117074634): GTPase NRas [K07828]
* HIF1A (117069504): hypoxia-inducible factor 1-alpha isoform X1 [K08268]
* BATF (117069308): ATF-like basic leucine zipper transcriptional factor [K09034]
* BATF3 (117075146): ATF-like basic leucine zipper transcriptional factor [K09034]
* BATF2 (117081214): ATF-like basic leucine zipper transcriptional factor [K09034]
* 117086043: toll-like receptor 2 [K10159]
* TLR4 (117098762): toll-like receptor 4 isoform X1 [K10160]
* 117082675: toll-like receptor 9 isoform X1 [K10161]
* 117072419: T-cell receptor beta chain V region [K10785]
* 117072420: T-cell receptor beta chain V region [K10785]
* JAK1 (117092033): tyrosine-protein kinase JAK1 isoform X1 [K11217; EC 2.7.10.2]
* STAT1 (117094713): signal transducer and activator of transcription 1-alpha/beta [K11220]
* EML4 (117062414): echinoderm microtubule-associated protein-like 4 isoform X1 [K15420]
* NFATC2 (117068934): nuclear factor of activated T-cells, cytoplasmic 2 isoform X1 [K17332]
* NFATC3 (117088478): nuclear factor of activated T-cells, cytoplasmic 3 isoform X1 [K17333]
* PRKCQ (117082866): protein kinase C theta type isoform X1 [K18052; EC 2.7.11.13]
